glucosinolate biosynthesis from homomethionine

Organism: Zea mays Oh7B
Source: MaizeGDB_E2P2_Oh7B E2P2 pathway table (computationally predicted pathway/genome database)

Steps:
1. L-homomethionine + 2 dioxygen + 2 reduced [NADPH-hemoprotein reductase] => (E)-4-(methylthio)-butanaldoxime + CO2 + 3 H2O + 2 oxidized [NADPH-hemoprotein reductase] (EC 1.14.14; RXN-2206)
   no enzyme is linked to this step in the database
2. (E)-4-(methylthio)-butanaldoxime + dioxygen + a reduced [NADPH-hemoprotein reductase] => 1-aci-nitro-4-(methylsulfanyl)butane + H2O + an oxidized [NADPH-hemoprotein reductase] (RXN-11414)
   no enzyme is linked to this step in the database
3. 1-aci-nitro-4-(methylsulfanyl)butane + glutathione => (E)-1-(glutathion-S-yl)-N-hydroxy-ω-(methylsulfanyl)butan-1-imine + H2O (RXN-11422; spontaneous)
4. (E)-1-(glutathion-S-yl)-N-hydroxy-ω-(methylsulfanyl)butan-1-imine + H2O => (E)-1-(L-cysteinylglycin-S-yl)-N-hydroxy-ω-(methylsulfanyl)butan-1-imine + L-glutamate (EC 3.4.19.16; RXN-11430)
   enzyme: glucosinolate gamma-glutamyl hydrolase, encoded by Zm00038ab054840, Zm00038ab101940, Zm00038ab210130, Zm00038ab220960
5. (E)-1-(L-cysteinylglycin-S-yl)-N-hydroxy-ω-(methylsulfanyl)butan-1-imine + H2O => 4-(methylthio)butyl-thiohydroximate + L-seryl-glycine (EC 4.4.1; RXN-11438)
   no enzyme is linked to this step in the database
6. UDP-α-D-glucose + 4-(methylthio)butyl-thiohydroximate => H+ + 3-(methylthio)propyl-desulfoglucosinolate + UDP (EC 2.4.1.195; RXN-2208)
   no enzyme is linked to this step in the database
7. 3-(methylthio)propyl-desulfoglucosinolate + 3'-phosphoadenylyl-sulfate => adenosine 3',5'-bisphosphate + H+ + glucoiberverin (EC 2.8.2; RXN-2209)
   enzyme: enzyme, encoded by Zm00038ab054590
8. glucoiberverin + dioxygen + NADPH + H+ => glucoiberin + NADP+ + H2O (EC 1.14.13.237; RXN-2221)
   enzyme: aliphatic glucosinolate S-oxygenase, encoded by Zm00038ab000440, Zm00038ab023770, Zm00038ab305330, Zm00038ab305360
9. glucoiberin + dioxygen + H2O => 3-hydroxypropyl-glucosinolate + methanesulfonate + H+ (EC 1.14.11; RXN-2223)
   no enzyme is linked to this step in the database
10. 3-hydroxypropyl-glucosinolate + sinapoyl-CoA => 3-sinapoyloxypropylglucosinolate + coenzyme A (RXN-11445)
   no enzyme is linked to this step in the database
11. 3-hydroxypropyl-glucosinolate + benzoyl-CoA => glucomalcommin + coenzyme A (RXN-2224)
   no enzyme is linked to this step in the database
   follows step 9
12. glucoiberin + dioxygen => H+ + sinigrin + methanesulfonate (EC 1.14.11; RXN-2222)
   no enzyme is linked to this step in the database
   follows step 8

Genes (9): Zm00038ab054840, Zm00038ab101940, Zm00038ab210130, Zm00038ab220960, Zm00038ab054590, Zm00038ab000440, Zm00038ab023770, Zm00038ab305330, Zm00038ab305360

Identifier: PWY-1187
Pathway class: Glucosinolate Biosynthesis
Linked pathways: L-homomethionine -> L-homomethionine biosynthesis
Evidence in the reference record: experimental
References: PMID 12049923, 11402209, 19483696, 20303821, 12970475

Summary (from the reference record of this pathway):
Glucosinolates are nitrogen and sulfur containing secondary metabolites found mainly in the order Capparales, which includes crop plants such as oilseed rape, and the model plant Arabidopsis of the Brassicaceae family. Glucosinolates play an important role in plant defense. They also give the typical sharp taste and odor to many members of the Brassicaceae family such as mustard. Glucosinolates are derived from amino acids including methionine, phenylalanine and tyrosine, or tryptophan and are grouped into aliphatic, aromatic, and indolic glucosinolates, respectively. Most of our knowledge on glucosinolate metabolism came from studies in Arabidopsis. Arabidopsis accumulates over 30 different glucosinolates, of which the majority are aliphatic glucosinolates derived from chain elongated methionine (range from homomethionine to hexahomomethionine). The profile of these glucosinolates varies a lot among Arabidopsis ecotypes, a result of allelic variation of the genes involved in glucosinolate biosynthesis. The depicted pathway only illustrates one example of methionine-derived glucosinolates, specifically homomethione-derived (example here is a C3 glucosinolate; C3 referring to the number of methylene groups in the side chain). It should be noted that chain-elongated methiones are converted to their corresponding glucosinolates in a similar fashion. The conversion of aldoxime to thiohydroximate in glucosinolate biosynthesis involves the incorporation of reduced sulfur. Cysteine was previously suggested to be the sulfur-donor. Recent evidence indicates, however, glutathione is more likely to be the sulfur-donating molecule [PMID 19483696].
